EMBL GEMs Xanthobacter autotrophicus Py2: Pentose phosphate pathway
Organism: Xanthobacter autotrophicus Py2
11 reactions and 14 genes.
The model file names no subsystems; reactions are grouped by the subsystem or pathway that their identifiers have in BiGG, VMH, KEGG or MetaCyc, so a group may be only a fragment of its pathway.

reaction | equation | compartment | EC | gene rule | PMID
Sedoheptulose 1,7-bisphosphate D-glyceraldehyde-3-phosphate-lyase | Sedoheptulose 1,7-bisphosphate <-> Dihydroxyacetone phosphate + D-Erythrose 4-phosphate | cytosol | 4.1.2.13 | WP_012113935.1 | -
Transaldolase | Glyceraldehyde 3-phosphate + Sedoheptulose 7-phosphate <-> D-Erythrose 4-phosphate + D-Fructose 6-phosphate | cytosol | 2.2.1.2 | WP_012112854.1 | -
Transketolase | D-Erythrose 4-phosphate + D-Xylulose 5-phosphate <-> D-Fructose 6-phosphate + Glyceraldehyde 3-phosphate | cytosol | 2.2.1.1 | WP_012113936.1 or WP_012115050.1 or (WP_012113564.1 and WP_041575383.1) | -
Transketolase | Alpha-D-Ribose 5-phosphate + D-Xylulose 5-phosphate <-> Glyceraldehyde 3-phosphate + Sedoheptulose 7-phosphate | cytosol | 2.2.1.1 | WP_012113936.1 or WP_012115050.1 or (WP_012113564.1 and WP_041575383.1) | -
Glucose 6-phosphate dehydrogenase | D-Glucose 6-phosphate + NADP+ <-> 6-phospho-D-glucono-1,5-lactone + H+ + NADPH | cytosol | 1.1.1.49 | WP_012113037.1 or WP_012113272.1 | -
6-phosphogluconolactonase | 6-phospho-D-glucono-1,5-lactone + H2O -> 6-Phospho-D-gluconate + H+ | cytosol | 3.1.1.31 | WP_012113271.1 | -
6-phosphogluconate dehydratase | 6-Phospho-D-gluconate -> 2-Dehydro-3-deoxy-D-gluconate 6-phosphate + H2O | cytosol | 4.2.1.12 | WP_012113038.1 or WP_012113721.1 | -
2-dehydro-3-deoxy-phosphogluconate aldolase | 2-Dehydro-3-deoxy-D-gluconate 6-phosphate -> Glyceraldehyde 3-phosphate + Pyruvate | cytosol | 4.1.2.55 | WP_012113039.1 | -
Glucose 6 phosphate isomerase | D-Glucose 6-phosphate <-> Beta D glucose 6 phosphate | cytosol | 5.3.1.9 | WP_012113270.1 | -
Beta-D-Glucose-6-phosphate NADP+ 1-oxoreductase | NADP+ + Beta D glucose 6 phosphate -> 6-phospho-D-glucono-1,5-lactone + H+ + NADPH | cytosol | 1.1.1.49 | WP_012113037.1 or WP_012113272.1 | -
Ribulose 5-phosphate 3-epimerase | D-Ribulose 5-phosphate <-> D-Xylulose 5-phosphate | cytosol | 5.1.3.1 | WP_012113934.1 | -

Genes: WP_012113039.1, WP_012113038.1, WP_012113721.1, WP_012113935.1, WP_012113037.1, WP_012113272.1, WP_012113270.1, WP_012113271.1, WP_012113934.1, WP_012112854.1, WP_012113936.1, WP_012115050.1, WP_012113564.1, WP_041575383.1